Organism: Amborella trichopoda
Source: MapMan bin assignment (PLAZA 5.0)

Genes assigned to this bin (1):
- ATR0810G122

MapMan bin: Protein homeostasis > ubiquitin-proteasome system > 26S proteasome > 20S core particle > beta-type components > component beta type-7
Identifier: 19.2.5.1.2.7
Parent bin: Protein homeostasis > ubiquitin-proteasome system > 26S proteasome > 20S core particle > beta-type components
